LPS core biosynthesis in Puniceicoccus vermicola

Class: Bacterial outer membrane biogenesis. Proteins placed by automatic annotation (unreviewed entries).

Member: lipid IVA 3-deoxy-D-manno-octulosonic acid transferase (EC 2.4.99.12). Genes: H5P30_11380 (A0A7X1AZ10)
  lipid IVA (E. coli) + CMP-3-deoxy-beta-D-manno-octulosonate = alpha-Kdo-(2->6)-lipid IVA (E. coli) + CMP + H(+) [RHEA:28066]
